# Carbohydrate metabolism > oligosaccharide metabolism > galactinol-sucrose galactosyltransferase

Organism: Triticum turgidum
Source: MapMan bin assignment (PLAZA 5.0)

Genes assigned to this bin (2):
- TRITD7Av1G039640
- TRITD7Bv1G013420

Identifier: 3.4.5
Parent bin: Carbohydrate metabolism > oligosaccharide metabolism
